Glyoxylate cycle in Rhodoferax fermentans

Class: Carbohydrate metabolism. Proteins placed by automatic annotation (unreviewed entries).

Sub-pathway: (S)-malate from isocitrate
Step 2 of 2: malate synthase (EC 2.3.3.9). Genes: glcB (RF819_08575, A0A1T1ARZ9)
  glyoxylate + acetyl-CoA + H2O = (S)-malate + CoA + H(+) [RHEA:18181]
